One subsystem of Haecon_GEMv0.1 (haecon-GEM), a genome-scale metabolic model of Haemonchus contortus: 15 reactions and 14 genes.

1. 5-oxo-L-proline amidohydrolase (ATP-hydrolysing), EC 3.5.2.9
   5-oxoproline + ATP + 2 H2O → ADP + glutamate + H+ + Pi  (cytosol)
   Genes: V3C99_009167
   Evidence: PMID 10078874, 9516961

2. L-glutamate:L-cysteine gamma-ligase (ADP-forming), EC 6.3.2.2
   ATP + cysteine + glutamate → ADP + gamma-glutamyl-cysteine + H+ + Pi  (cytosol)
   Genes: V3C99_015097 and V3C99_015237
   Evidence: PMID 10218110, 10978506

3. gamma-L-glutamyl-L-cysteine:glycine ligase (ADP-forming), EC 6.3.2.3
   ATP + gamma-glutamyl-cysteine + glycine → ADP + GSH + H+ + Pi  (cytosol)
   Genes: V3C99_012487
   Evidence: PMID 10978506, 11080313, 2888673

4. glutathione:hydrogen-peroxide oxidoreductase, EC 1.11.1.9, 1.11.1.15
   2 GSH + H2O2 → GSSG + 2 H2O  (cytosol)
   Genes: V3C99_006421 or V3C99_007942 or V3C99_011331 or V3C99_016051
   Evidence: PMID 12427732, 2229017, 25178, 28781, 4209402, 6882790, 7437054

5. glutathione:NAD+ oxidoreductase, EC 1.8.1.7
   GSSG + H+ + NADH → 2 GSH + NAD+  (cytosol)
   Genes: V3C99_004385
   Evidence: PMID 10781871, 12821209, 237878, 31912, 4380255, 8981046, 9621574

6. glutathione gamma-glutamylaminopeptidase, EC 2.3.2.2, 3.4.11.4
   GSH + H2O → cys-gly + glutamate  (cytosol)
   Genes: V3C99_005104
   Evidence: PMID 1968061, 3511062

7. L-cysteinylglycine dipeptidase, EC 3.4.11.1, 3.4.11.2
   cys-gly + H2O → cysteine + glycine  (cytosol)
   Genes: V3C99_004366 or V3C99_014572
   Evidence: PMID 16189153, 9751082

8. MAR08769, EC 2.3.2.2
   alanine [cytosol] + GSH [cytosol] → (5-L-glutamyl)-L-amino acid [extracellular] + cys-gly [extracellular]
   Genes: V3C99_005104

9. L-cysteinylglycine dipeptidase, EC 3.4.11.1, 3.4.11.2
   cys-gly + H2O → cysteine + glycine  (extracellular)
   Genes: V3C99_004366 or V3C99_014572
   Evidence: PMID 16189153, 9751082

10. S-(hydroxymethyl)glutathione dehydrogenase, EC 1.1.1.284
   formylglutathione + H+ + NADH ⇌ hydroxymethylglutathione + NAD+  (cytosol)
   Genes: V3C99_015227
   Evidence: PMID 18288723

11. S-Formylglutathione hydrolase, EC 3.1.2.12
   formylglutathione + H2O → formate + GSH + H+  (cytosol)
   Genes: V3C99_005504
   Evidence: PMID 18288723

12. glutathione:hydrogen-peroxide oxidoreductase, EC 1.11.1.9, 1.11.1.15
   2 GSH + H2O2 → GSSG + 2 H2O  (extracellular)
   Genes: V3C99_006421 or V3C99_007942 or V3C99_011331 or V3C99_016051
   Evidence: PMID 12427732, 2229017, 25178, 28781, 4209402, 6882790, 7437054

13. glutathione gamma-glutamylaminopeptidase, EC 2.3.2.2, 3.4.11.4
   GSH + H2O → cys-gly + glutamate  (extracellular)
   Genes: V3C99_005104
   Evidence: PMID 1968061, 3511062

14. glutathione:NAD+ oxidoreductase, EC 1.8.1.7
   GSSG + H+ + NADH → 2 GSH + NAD+  (mitochondria)
   Genes: V3C99_004385
   Evidence: PMID 10781871, 12821209, 237878, 31912, 4380255, 8981046, 9621574

15. glutathione:hydrogen-peroxide oxidoreductase, EC 1.11.1.9, 1.11.1.15
   2 GSH + H2O2 → GSSG + 2 H2O  (mitochondria)
   Genes: V3C99_006421 or V3C99_007942 or V3C99_011331 or V3C99_016051
   Evidence: PMID 12427732, 2229017, 25178, 28781, 4209402, 6882790, 7437054

Genes: V3C99_004385, V3C99_009167, V3C99_015227, V3C99_005504, V3C99_006421, V3C99_007942, V3C99_011331, V3C99_016051, V3C99_005104, V3C99_015097, V3C99_015237, V3C99_012487, V3C99_004366, V3C99_014572

Subsystem: Glutathione metabolism